Sphingolipid signaling pathway - Mus caroli (Ryukyu mouse)
KEGG pathway mcal04071
Organism: Mus caroli (Ryukyu mouse) (Eukaryotes > Animals > Mammals > Rodents)
The steps and any description are KEGG's general ones. This genome's genes are matched to them by orthology.
Class: Environmental Information Processing > Signal transduction

## Interactions and regulation (reference wiring, genes placed by orthology)
Key: -> activation, -| inhibition, => induced expression, =| repressed expression, --- binding, -+- dissociation, ..> indirect effect, -/- lost interaction, ... state change.
Tnf -> Tnfrsf1a
Tnfrsf1a -> Nsmaf; Tradd
Tradd -> Traf2
Traf2 -> Sphk2/Sphk1 (indirect effect)
Nsmaf -> Smpd2
Peroxynitrite -> Smpd1 (indirect effect)
Adenosine -> Adora1 group (Adora1, Tmigd3, Bdkrb2, Oprd1)
Adora1 group -> Gnai3/Gnai1/Gnai2
Gnai3/Gnai1/Gnai2 -> Plcb3 group (Plcb3, Plcb2, Plcb4, Plcb1)
Plcb3 group -> Prkce (indirect effect)
Prkce -> Sphk2/Sphk1
Ms4a2/Fcer1g/110304091 [FCER1A] --- Fyn
Fyn -> Gab2
Gab2 -> Pik3ca group (Pik3ca, Pik3cd, Pik3cb, Pik3r3, Pik3r2, Pik3r1)
Pik3ca group -> Phosphatidylinositol-3,4,5-trisphosphate
Phosphatidylinositol-3,4,5-trisphosphate -> Pld1/Pld2
Pld1/Pld2 -> Sphk2/Sphk1
N-Acylsphingosine -> Ctsd; Map3k5; Prkcz; Ppp2cb group (Ppp2cb, Ppp2ca, Ppp2r1b, Ppp2r1a, Ppp2r2b, Ppp2r2c, Ppp2r2d, Ppp2r2a, Ppp2r3a, Ppp2r3c, Ppp2r5b, Ppp2r5e, Ppp2r5c, Ppp2r5a, Ppp2r5d, 110301022 [PPP2R3])
Map3k5 -> Mapk10/Mapk9/Mapk8; Mapk12 group (Mapk12, Mapk11, Mapk14, Mapk13)
Mapk12 group -> Bax (indirect effect)
Mapk12 group -| Akt3/Akt2/Akt1
Akt3/Akt2/Akt1 -> Bcl2
Bcl2 --- Tp53
Mapk10/Mapk9/Mapk8 -> Bax (indirect effect)
Prkcz -| Akt3/Akt2/Akt1
Ppp2cb group -| Akt3/Akt2/Akt1; Bcl2 (dephosphorylation)
110311183 [KNG] -> Adora1 group
Mapk3/Mapk1 -> Sphk2/Sphk1
Sphingosine 1-phosphate -> S1pr1; S1pr2; S1pr3; S1pr4; S1pr5
S1pr2 -> Gnai3/Gnai1/Gnai2; 110285306 [GNAQ]; Gna12/Gna13
Gnai3/Gnai1/Gnai2 -> Hras/Kras/Nras; Pik3ca group
Hras/Kras/Nras -> Raf1
Raf1 -> Map2k1/Map2k2 (phosphorylation)
Map2k1/Map2k2 -> Mapk3/Mapk1 (phosphorylation)
Pik3ca group -> Rac1/Rac2/Rac3
Phosphatidylinositol-3,4,5-trisphosphate -> Pdpk1
Pdpk1 -> Akt3/Akt2/Akt1
Akt3/Akt2/Akt1 -> Nos3 (phosphorylation)
Nos3 -> Nitric oxide
Plcb3 group -> D-myo-Inositol 1,4,5-trisphosphate; Diacylglycerol
Diacylglycerol -> Prkca/Prkcb/Prkcg
110285306 [GNAQ] -> Plcb3 group
Gna12/Gna13 -> Rhoa/110292411 [RHOA]
Rhoa/110292411 [RHOA] -> Rock1/Rock2
Rock1/Rock2 -> Pten; Nfkb1/Rela
S1pr1 -> Gnai3/Gnai1/Gnai2
S1pr5 -> Gnai3/Gnai1/Gnai2; Gna12/Gna13
S1pr3 -> Gnai3/Gnai1/Gnai2; 110285306 [GNAQ]; Gna12/Gna13
S1pr4 -> Gnai3/Gnai1/Gnai2; Gna12/Gna13

## Genes
Sptlc3 (110290058): serine palmitoyltransferase 3 [K00654; EC 2.3.1.50]
Sptlc2 (110307111): serine palmitoyltransferase 2 [K00654; EC 2.3.1.50]
Sptlc1 (110307844): serine palmitoyltransferase 1 isoform X1 [K00654; EC 2.3.1.50]
Pik3ca (110290798): phosphatidylinositol 4,5-bisphosphate 3-kinase catalytic subunit alpha isoform [K00922; EC 2.7.1.153]
Pik3cd (110292183): phosphatidylinositol 4,5-bisphosphate 3-kinase catalytic subunit delta isoform isoform X1 [K00922; EC 2.7.1.153]
Pik3cb (110301355): phosphatidylinositol 4,5-bisphosphate 3-kinase catalytic subunit beta isoform [K00922; EC 2.7.1.153]
Pten (110285202): phosphatidylinositol 3,4,5-trisphosphate 3-phosphatase and dual-specificity protein phosphatase PTEN [K01110; EC 3.1.3.16, 3.1.3.48, 3.1.3.67]
Pld1 (110290757): phospholipase D1 isoform X1 [K01115; EC 3.1.4.4]
Pld2 (110304819): phospholipase D2 isoform X1 [K01115; EC 3.1.4.4]
Ctsd (110297517): cathepsin D [K01379; EC 3.4.23.5]
Acer1 (110284342): alkaline ceramidase 1 [K01441; EC 3.5.1.23]
Acer2 (110292739): alkaline ceramidase 2 isoform X2 [K01441; EC 3.5.1.23]
Sgpl1 (110303128): sphingosine-1-phosphate lyase 1 [K01634; EC 4.1.2.27]
Bax (110297919): apoptosis regulator BAX isoform X1 [K02159]
Bcl2 (110302433): apoptosis regulator Bcl-2 [K02161]
Nfkb1 (110291231): nuclear factor NF-kappa-B p105 subunit isoform X1 [K02580]
Pik3r3 (110292624): phosphatidylinositol 3-kinase regulatory subunit gamma [K02649]
Pik3r2 (110299855): phosphatidylinositol 3-kinase regulatory subunit beta isoform X1 [K02649]
Pik3r1 (110308009): phosphatidylinositol 3-kinase regulatory subunit alpha isoform X1 [K02649]
Prkca (110304357): protein kinase C alpha type [K02677; EC 2.7.11.13]
Hras (110297313): GTPase HRas isoform X2 [K02833]
Tnf (110284110): tumor necrosis factor [K03156]
Tnfrsf1a (110296205): tumor necrosis factor receptor superfamily member 1A [K03158]
Tradd (110300541): tumor necrosis factor receptor type 1-associated DEATH domain protein [K03171]
Traf2 (110289986): TNF receptor-associated factor 2 isoform X1 [K03173; EC 2.3.2.27]
Ppp2r1b (110302129): serine/threonine-protein phosphatase 2A 65 kDa regulatory subunit A beta isoform isoform X1 [K03456]
Ppp2r1a (110312643): serine/threonine-protein phosphatase 2A 65 kDa regulatory subunit A alpha isoform [K03456]
110311183: kininogen-1 isoform X1 [K03898]
Bdkrb2 (110307378): B2 bradykinin receptor [K03916]
Oprd1 (110292723): delta-type opioid receptor [K04213]
Adora1 (110290054): adenosine receptor A1 [K04265]
Tmigd3 (110291040): adenosine receptor A3 [K04268]
S1pr1 (110290910): sphingosine 1-phosphate receptor 1 [K04288]
S1pr3 (110307841): sphingosine 1-phosphate receptor 3 [K04290]
S1pr2 (110301758): sphingosine 1-phosphate receptor 2 [K04292]
S1pr4 (110304027): sphingosine 1-phosphate receptor 4 [K04293]
S1pr5 (110302552): sphingosine 1-phosphate receptor 5 [K04295]
Gna12 (110295092): guanine nucleotide-binding protein subunit alpha-12 [K04346]
Ppp2r2b (110284493): serine/threonine-protein phosphatase 2A 55 kDa regulatory subunit B beta isoform isoform X2 [K04354]
Ppp2r2c (110294530): protein phosphatase 2, regulatory subunit B, gamma isoform X3 [K04354]
Ppp2r2d (110298725): serine/threonine-protein phosphatase 2A 55 kDa regulatory subunit B delta isoform isoform X1 [K04354]
Ppp2r2a (110309355): serine/threonine-protein phosphatase 2A 55 kDa regulatory subunit B alpha isoform isoform X1 [K04354]
Raf1 (110296919): RAF proto-oncogene serine/threonine-protein kinase isoform X1 [K04366; EC 2.7.11.1]
Map2k1 (110301502): dual specificity mitogen-activated protein kinase kinase 1 [K04368; EC 2.7.12.2]
Map2k2 (110303196): dual specificity mitogen-activated protein kinase kinase 2 isoform X1 [K04369; EC 2.7.12.2]
Mapk3 (110297836): mitogen-activated protein kinase 3 [K04371; EC 2.7.11.24]
Mapk1 (110311382): mitogen-activated protein kinase 1 [K04371; EC 2.7.11.24]
Ppp2cb (110299736): serine/threonine-protein phosphatase 2A catalytic subunit beta isoform [K04382; EC 3.1.3.16]
Ppp2ca (110305092): serine/threonine-protein phosphatase 2A catalytic subunit alpha isoform [K04382; EC 3.1.3.16]
Rac1 (110293965): ras-related C3 botulinum toxin substrate 1 [K04392]
Map3k5 (110303338): mitogen-activated protein kinase kinase kinase 5 [K04426; EC 2.7.11.25]
Mapk10 (110294148): mitogen-activated protein kinase 10 isoform X1 [K04440; EC 2.7.11.24]
Mapk9 (110304169): mitogen-activated protein kinase 9 isoform X1 [K04440; EC 2.7.11.24]
Mapk8 (110308920): mitogen-activated protein kinase 8 isoform X1 [K04440; EC 2.7.11.24]
Mapk12 (110310902): mitogen-activated protein kinase 12 [K04441; EC 2.7.11.24]
Mapk11 (110310903): mitogen-activated protein kinase 11 isoform X2 [K04441; EC 2.7.11.24]
Mapk14 (110312437): mitogen-activated protein kinase 14 isoform X1 [K04441; EC 2.7.11.24]
Mapk13 (110312562): mitogen-activated protein kinase 13 [K04441; EC 2.7.11.24]
Tp53 (110305297): cellular tumor antigen p53 isoform X1 [K04451]
Akt3 (110294471): RAC-gamma serine/threonine-protein kinase isoform X1 [K04456; EC 2.7.11.1]
Akt2 (110297609): RAC-beta serine/threonine-protein kinase [K04456; EC 2.7.11.1]
Akt1 (110307022): RAC-alpha serine/threonine-protein kinase isoform X1 [K04456; EC 2.7.11.1]
110292411: transforming protein RhoA [K04513]
Rhoa (110302438): transforming protein RhoA [K04513]
Rock1 (110284478): rho-associated protein kinase 1 isoform X1 [K04514; EC 2.7.11.39]
Gnai3 (110290775): guanine nucleotide-binding protein G(k) subunit alpha [K04630]
Gnai1 (110294623): guanine nucleotide-binding protein G(i) subunit alpha-1 [K04630]
Gnai2 (110301809): guanine nucleotide-binding protein G(i) subunit alpha-2 [K04630]
110285306: guanine nucleotide-binding protein G(q) subunit alpha isoform X1 [K04634]
Gna13 (110304818): guanine nucleotide-binding protein subunit alpha-13 isoform X1 [K04639]
Cers1 (110299630): ceramide synthase 1 [K04710; EC 2.3.1.299]
Degs1 (110292749): sphingolipid delta(4)-desaturase DES1 isoform X1 [K04712; EC 1.14.19.17, 1.14.18.5]
Degs2 (110307385): sphingolipid delta(4)-desaturase/C4-monooxygenase DES2 isoform X1 [K04712; EC 1.14.19.17, 1.14.18.5]
Sgms1 (110285283): phosphatidylcholine:ceramide cholinephosphotransferase 1 [K04714; EC 2.7.8.27, 2.7.8.48, 3.1.4.62]
Sgms2 (110291657): phosphatidylcholine:ceramide cholinephosphotransferase 2 [K04714; EC 2.7.8.27, 2.7.8.48, 3.1.4.62]
Sgpp1 (110307304): sphingosine-1-phosphate phosphatase 1 [K04716; EC 3.1.3.114]
Sgpp2 (110291335): sphingosine-1-phosphate phosphatase 2 [K04717; EC 3.1.3.114]
Sphk2 (110297874): sphingosine kinase 2 [K04718; EC 2.7.1.91]
Sphk1 (110305526): sphingosine kinase 1 isoform X1 [K04718; EC 2.7.1.91]
Rela (110285703): transcription factor p65 [K04735]
Abcc1 (110311227): ATP-binding cassette, subfamily C (CFTR/MRP), member 1 [K05665; EC 7.6.2.3]
Fyn (110302997): tyrosine-protein kinase Fyn isoform X1 [K05703; EC 2.7.10.2]
Plcb3 (110285320): 1-phosphatidylinositol 4,5-bisphosphate phosphodiesterase beta-3 isoform X1 [K05858; EC 3.1.4.11]
Plcb2 (110286326): 1-phosphatidylinositol 4,5-bisphosphate phosphodiesterase beta-2 [K05858; EC 3.1.4.11]
Plcb4 (110290514): 1-phosphatidylinositol 4,5-bisphosphate phosphodiesterase beta-4 isoform X1 [K05858; EC 3.1.4.11]
Plcb1 (110308867): 1-phosphatidylinositol 4,5-bisphosphate phosphodiesterase beta-1 isoform X2 [K05858; EC 3.1.4.11]
Pdpk1 (110312395): 3-phosphoinositide-dependent protein kinase 1 isoform X1 [K06276; EC 2.7.11.1]
Kras (110296194): GTPase KRas isoform X1 [K07827]
Nras (110290873): GTPase NRas [K07828]
Rac2 (110310226): ras-related C3 botulinum toxin substrate 2 [K07860]
Rac3 (110305163): ras-related C3 botulinum toxin substrate 3 isoform X1 [K07861]
Fcer1g (110305307): high affinity immunoglobulin epsilon receptor subunit gamma [K07983]
110304091: high affinity immunoglobulin epsilon receptor subunit alpha [K08089]
Ms4a2 (110285370): high affinity immunoglobulin epsilon receptor subunit beta [K08090]
Gab2 (110298776): GRB2-associated-binding protein 2 [K08091]
110301022: serine/threonine-protein phosphatase 2A regulatory subunit B'' subunit delta isoform X1 [K11583]
Ppp2r3a (110301481): serine/threonine-protein phosphatase 2A regulatory subunit B'' subunit alpha isoform X1 [K11583]
Ppp2r3c (110306734): serine/threonine-protein phosphatase 2A regulatory subunit B'' subunit gamma isoform X1 [K11583]
Ppp2r5b (110285304): serine/threonine-protein phosphatase 2A 56 kDa regulatory subunit beta isoform [K11584]
Ppp2r5e (110306410): serine/threonine-protein phosphatase 2A 56 kDa regulatory subunit epsilon isoform isoform X1 [K11584]
Ppp2r5c (110307242): serine/threonine-protein phosphatase 2A 56 kDa regulatory subunit gamma isoform isoform X1 [K11584]
Ppp2r5a (110311383): serine/threonine-protein phosphatase 2A 56 kDa regulatory subunit alpha isoform isoform X1 [K11584]
Ppp2r5d (110312569): serine/threonine-protein phosphatase 2A 56 kDa regulatory subunit delta isoform isoform X1 [K11584]
Asah1 (110299751): acid ceramidase [K12348; EC 3.5.1.23]
Asah2 (110285496): neutral ceramidase [K12349; EC 3.5.1.23]
Smpd1 (110297745): sphingomyelin phosphodiesterase [K12350; EC 3.1.4.12]
Smpd2 (110303460): sphingomyelin phosphodiesterase 2 [K12351; EC 3.1.4.12]
Nos3 (110293897): nitric oxide synthase, endothelial isoform X1 [K13242; EC 1.14.13.39]
Rock2 (110306686): rho-associated protein kinase 2 isoform X2 [K17388; EC 2.7.11.39]
Prkce (110312510): protein kinase C epsilon type isoform X1 [K18050; EC 2.7.11.13]
Prkcz (110292460): protein kinase C zeta type isoform X1 [K18952; EC 2.7.11.13]
Nsmaf (110292987): factor associated with neutral sphingomyelinase activation [K18953]
Prkcb (110297826): protein kinase C beta type isoform X1 [K19662; EC 2.7.11.13]
Prkcg (110297763): protein kinase C gamma type [K19663; EC 2.7.11.13]
Cers6 (110285303): ceramide synthase 6 isoform X2 [K23727; EC 2.3.1.291]
Cers5 (110310406): ceramide synthase 5 isoform X1 [K23727; EC 2.3.1.291]
Cers2 (110291523): ceramide synthase 2 [K24621; EC 2.3.1.297]
Cers4 (110299943): ceramide synthase 4 [K24621; EC 2.3.1.297]
Cers3 (110299355): ceramide synthase 3 isoform X2 [K24622; EC 2.3.1.297, 2.3.1.298]
Sptssb (110291656): serine palmitoyltransferase small subunit [K26384]
Sptssa (110307016): serine palmitoyltransferase small subunit [K26384]
